767916.3 (emmamglass/ProbioticsAndWomensHealth): Naphthalene degradation
Organism: Mycobacterium paraense
3 reactions and 16 genes.
The model file names no subsystems; reactions are grouped by the subsystem or pathway that their identifiers have in BiGG, VMH, KEGG or MetaCyc, so a group may be only a fragment of its pathway.
Identifiers like esi:Exig_1536 are KEGG genes, often of other species, which seem to stand in for this genome's matching genes.

1. Alcohol:Nad+ Oxidoreductase (rxn31891_c), EC 1.1.1.1
   (2-Naphthyl)methanol + NAD <=> 2-Naphthaldehyde + NADH + H+  (cytosol)
   Genes: esi:Exig_1536 or mkn:MKAN_03160 or mter:4434518_03589 or tvo:TVG1348694 or mpa:MAP_0595c or msm:MSMEG_6616 or lic:LIC_11586 or acac:EYQ97_13520 or mit:OCO_26870 or gpo:GPOL_c28920 or bxe:Bxe_C1266 or rpb:RPB_1148 or mdx:BTO20_12475 or mpa:MAP_1613c or bts:Btus_1061

2. 1-Hydroxymethylnaphthalene:Nad+ Oxidoreductase (rxn04726_c), EC 1.1.1.1
   1-Naphthalenemethanol + NAD <=> 1-Naphthaldehyde + NADH + H+  (cytosol)
   Genes: esi:Exig_1536 or mkn:MKAN_03160 or mter:4434518_03589 or tvo:TVG1348694 or mpa:MAP_0595c or msm:MSMEG_6616 or lic:LIC_11586 or acac:EYQ97_13520 or mit:OCO_26870 or gpo:GPOL_c28920 or bxe:Bxe_C1266 or rpb:RPB_1148 or mdx:BTO20_12475 or mpa:MAP_1613c or bts:Btus_1061

3. 2-hydroxy-2H-chromene-2-carboxylate-(3E)-4-(2-hydroxyphenyl)-2-oxobut-3-enoate isomerase (rxn32002_c), EC 5.3.99.-, 5.99.1.4
   trans-O-Hydroxybenzylidenepyruvate => 2-Hydroxychromene-2-carboxylate  (cytosol)
   Genes: sphy:CHN51_06890